Organism: Carica papaya
Source: MapMan bin assignment (PLAZA 5.0)

Genes assigned to this bin (2):
- Cpa.g.sc36.115
- Cpa.g.sc42.76

MapMan bin: Vesicle trafficking > Golgi-ER retrograde trafficking > protein cargo receptor activities > cargo receptor (ERV-A)
Identifier: 22.2.2.1
Parent bin: Vesicle trafficking > Golgi-ER retrograde trafficking > protein cargo receptor activities
